Riboflavin biosynthesis in Bradyrhizobium nanningense

Class: Cofactor biosynthesis. Proteins placed by automatic annotation (unreviewed entries).

Sub-pathway: 2-hydroxy-3-oxobutyl phosphate from D-ribulose 5-phosphate
Step 1 of 1: 3,4-dihydroxy-2-butanone-4-phosphate synthase (EC 4.1.99.12). Genes: XH99_13295 (A0A4Q0S680), XH99_04365 (A0A4Q0SG05)
  D-ribulose 5-phosphate = (2S)-2-hydroxy-3-oxobutyl phosphate + formate + H(+) [RHEA:18457]

Sub-pathway: 5-amino-6-(D-ribitylamino)uracil from GTP
Step 2 of 4: diaminohydroxyphosphoribosylaminopyrimidine deaminase (EC 3.5.4.26); 5-amino-6-(5-phosphoribosylamino)uracil reductase (EC 1.1.1.193). Genes: XH99_25330 (A0A4Q0RZG3)
  2,5-diamino-6-hydroxy-4-(5-phosphoribosylamino)-pyrimidine + H2O + H(+) = 5-amino-6-(5-phospho-D-ribosylamino)uracil + NH4(+) [RHEA:21868]
  5-amino-6-(5-phospho-D-ribitylamino)uracil + NADP(+) = 5-amino-6-(5-phospho-D-ribosylamino)uracil + NADPH + H(+) [RHEA:17845]

Sub-pathway: riboflavin from 2-hydroxy-3-oxobutyl phosphate and 5-amino-6-(D-ribitylamino)uracil
Step 1 of 2: 6,7-dimethyl-8-ribityllumazine synthase (EC 2.5.1.78). Genes: ribH (XH99_25340, A0A4Q0RYN0), ribH (XH99_30090, A0A4V1L1A6)
  (2S)-2-hydroxy-3-oxobutyl phosphate + 5-amino-6-(D-ribitylamino)uracil = 6,7-dimethyl-8-(1-D-ribityl)lumazine + phosphate + 2 H2O + H(+) [RHEA:26152]

Not placed at a step:
Other members. Genes: XH99_21640 (A0A4Q0S1T8)
